Organism: Carica papaya
Source: MapMan bin assignment (PLAZA 5.0)

Component MED7 (1):
Cpa.g.sc85.16

Component MED9 (1):
Cpa.g.sc25.42

Component MED10 (1):
Cpa.g.sc27.182

Component MED21 (1):
Cpa.g.sc198.42

Component MED31 (1):
Cpa.g.sc13.218

MapMan bin: RNA biosynthesis > RNA polymerase II-dependent transcription > transcription co-activation > MEDIATOR complex > middle module
Identifier: 15.3.4.4.2
Parent bin: RNA biosynthesis > RNA polymerase II-dependent transcription > transcription co-activation > MEDIATOR complex
Child terms with annotated genes: RNA biosynthesis > RNA polymerase II-dependent transcription > transcription co-activation > MEDIATOR complex > middle module > component MED7 (1); RNA biosynthesis > RNA polymerase II-dependent transcription > transcription co-activation > MEDIATOR complex > middle module > component MED9 (1); RNA biosynthesis > RNA polymerase II-dependent transcription > transcription co-activation > MEDIATOR complex > middle module > component MED10 (1); RNA biosynthesis > RNA polymerase II-dependent transcription > transcription co-activation > MEDIATOR complex > middle module > component MED21 (1); RNA biosynthesis > RNA polymerase II-dependent transcription > transcription co-activation > MEDIATOR complex > middle module > component MED31 (1)
